A6HFK9
Organism: Rattus norvegicus (translated from human by orthology)
Evidence: text mining, prediction, high-throughput screens or automatic expansion of pathway diagrams; not curated as such by hand
Identifier: A6HFK9

Text-mined or predicted regulation:
- Transcription factors without a cited paper, each regulates transcription of A6HFK9: Egr1, Fos, Foxa1, Hnf4a, Tal1 [PAZAR, DoRothEA confidence D]